IMP biosynthesis via de novo pathway in Letharia columbiana

Class: Purine metabolism. Proteins placed by automatic annotation (unreviewed entries).

Sub-pathway: 5-amino-1-(5-phospho-D-ribosyl)imidazole from N(2)-formyl-N(1)-(5-phospho-D-ribosyl)glycinamide
Step 1 of 2: phosphoribosylformylglycinamidine synthase (EC 6.3.5.3). Genes: HO173_002356 (A0A8H6L8U5)
  N(2)-formyl-N(1)-(5-phospho-beta-D-ribosyl)glycinamide + L-glutamine + ATP + H2O = 2-formamido-N(1)-(5-O-phospho-beta-D-ribosyl)acetamidine + L-glutamate + ADP + phosphate + H(+) [RHEA:17129]
Step 2 of 2: phosphoribosylformylglycinamidine cyclo-ligase (EC 6.3.3.1); phosphoribosylamine--glycine ligase (EC 6.3.4.13). Genes: HO173_006510 (A0A8H6FV09)
  2-formamido-N(1)-(5-O-phospho-beta-D-ribosyl)acetamidine + ATP = 5-amino-1-(5-phospho-beta-D-ribosyl)imidazole + ADP + phosphate + H(+) [RHEA:23032]
  5-phospho-beta-D-ribosylamine + glycine + ATP = N(1)-(5-phospho-beta-D-ribosyl)glycinamide + ADP + phosphate + H(+) [RHEA:17453]

Sub-pathway: 5-amino-1-(5-phospho-D-ribosyl)imidazole-4-carboxylate from 5-amino-1-(5-phospho-D-ribosyl)imidazole (carboxylase route)
Step 1 of 1: phosphoribosylaminoimidazole carboxylase (EC 4.1.1.21). Genes: HO173_007590 (A0A8H6FT11)
  5-amino-1-(5-phospho-D-ribosyl)imidazole-4-carboxylate + H(+) = 5-amino-1-(5-phospho-beta-D-ribosyl)imidazole + CO2 [RHEA:10792]

Not placed at a step:
Other members. Genes: HO173_005562 (A0A8H6FX45), HO173_002140 (A0A8H6G330), HO173_000232 (A0A8H6G6L3), HO173_007473 (A0A8H6L3Q2)
